Organism: Luteimonas viscosa. Proteins placed by automatic annotation (unreviewed entries).

Member: cytochrome-c oxidase (EC 7.1.1.9). Genes: ctaD (FZO89_16970, A0A5D4XGY3), ccoN (FZO89_01530, A0A5D4XKI4), ctaD (FZO89_10740, A0A5D4XRK0)
  4 Fe(II)-[cytochrome c] + O2 + 8 H(+)(in) = 4 Fe(III)-[cytochrome c] + 2 H2O + 4 H(+)(out) [RHEA:11436]
Other members. Genes: ccoP (FZO89_01545, A0A5D4XQ54)

Pathway: oxidative phosphorylation (energy metabolism) in Luteimonas viscosa.
